Pathway: Phosphotransferase system (PTS) - Qipengyuania xiapuensis
KEGG pathway qxi02060
Organism: Qipengyuania xiapuensis (Prokaryotes > Bacteria > Alphaproteobacteria > Qipengyuania)
The steps and any description are KEGG's general ones. This genome's genes are matched to them by orthology.
Only part of this genome's gene assignments is listed here.
Class: Environmental Information Processing > Membrane transport

[Genes]
ptsP (K3162_11025): phosphotransferase system, enzyme I, PtsP [K08484; EC 2.7.3.9]
